Agmatine biosynthesis in Telmatocola sphagniphila

Class: Amine and polyamine biosynthesis. Proteins placed by automatic annotation (unreviewed entries).

Sub-pathway: agmatine from L-arginine
Step 1 of 1: arginine decarboxylase (EC 4.1.1.19). Genes: speA (KIH39_26315, A0A8E6B6Q7)
  L-arginine + H(+) = agmatine + CO2 [RHEA:17641]
